Beta-alanine metabolism in Parabacteroides goldsteinii CL02T12C30
Subsystem of AGORA2 Parabacteroides goldsteinii CL02T12C30, a genome-scale metabolic model of Parabacteroides goldsteinii CL02T12C30, version 2.01. It holds 9 reactions and 19 genes.
Reactions are grouped by the subsystem they have in other AGORA2 strains.

- Alanopine + H2O + NAD+ <-> L-alanine + H+ + NADH + Pyruvate in the cytoplasm. 2,2-iminodipropanoate:NAD+ oxidoreductase (L-alanine-forming), encoded by WP_007658312.1.
- 2,3-diaminopropionate + H2O <-> 2 Ammonium + Pyruvate in the cytoplasm. 2,3-diaminopropanoate ammonia-lyase, encoded by ilvA [WP_009860208.1].
- beta-Alanopine + H2O + NAD+ <-> beta-alanine + H+ + NADH + Pyruvate in the cytoplasm. N-(D-1-carboxyethyl)-beta-alanine:NAD+ oxidoreductase(beta-alanine-forming), encoded by WP_007653089.1 or WP_009860528.1 or HMPREF1076_RS08185 or HMPREF1076_RS13250 or HMPREF1076_RS09345 or WP_007654660.1.
- H2O + N-Acetyl-beta-alanine <-> Acetate + beta-alanine in the cytoplasm. N-Acetyl-beta-alanine amidohydrolase, encoded by WP_007658849.1 or HMPREF1076_RS24535 or WP_007658848.1 or HMPREF1076_RS24530.
- 4-Aminobutanal + H2O + NAD+ -> 4-Aminobutanoate + 2 H+ + NADH in the cytoplasm. Aminobutyraldehyde Dehydrogenase (EC 1.2.1.-, 1.2.1.19, 1.2.1.3), encoded by WP_007653399.1 or HMPREF1076_RS02705 or WP_009860014.1 or HMPREF1076_RS09055.
- 4-Aminobutanal + H2O + NADP+ <-> 4-Aminobutanoate + 2 H+ + NADPH in the cytoplasm. 4-Aminobutyraldehyde:nad[c]+ oxidoreductase (EC 1.2.1.3), encoded by WP_007653399.1.
- L-aspartate + H+ -> beta-alanine + CO2 in the cytoplasm. Aspartate 1-Decarboxylase (EC 4.1.1.11, 4.1.1.15), encoded by 999418.3.2282.peg.
- beta-Alanyl-CoA <-> H+ + Ammonium + acryloyl-CoA(4-) in the cytoplasm. beta-Alanyl-CoA cmmonia-lyase, encoded by HMPREF1076_RS13580 or argH [WP_007654988.1].
- beta-Aminopropion aldehyde + H2O + NAD+ -> beta-alanine + 2 H+ + NADH in the cytoplasm. Beta-Aminopropion Aldehyde:NAD+ Oxidoreductase, encoded by WP_007653399.1 or HMPREF1076_RS09055.